AGORA2 Tetragenococcus koreensis NBRC 106072: Fatty acid synthesis
Organism: Tetragenococcus koreensis NBRC 106072
98 reactions and 9 genes.

1. 2-methylpropionyl-ACPmalonyl-[acyl-carrier-protein] C-acyltransferase (decarboxylating) (3OAS2M3), EC 2.3.1.41
   2-methylpropionyl-ACP,isobutyryl-ACP + H+ + Malonyl-[acyl-carrier protein] => 4-methyl-3-oxo-pentanoyl-ACP + acyl carrier protein + CO2  (cytosol)
   Genes: Tetragenococcus_koreensis_NBRC_106072__.RAST.CDS.522 and Tetragenococcus_koreensis_NBRC_106072__.RAST.CDS.518
   MetaNetX MNXR47568

2. 4-methyl-3-oxo-pentanoyl-ACPNADP+ oxidoreductase (3OAR4M5), EC 1.1.1.100
   4-methyl-3-oxo-pentanoyl-ACP + H+ + NADPH <=> 4-methyl-3-hydroxy-pentanoyl-ACP + NADP+  (cytosol)
   Genes: Tetragenococcus_koreensis_NBRC_106072__.RAST.CDS.620 or Tetragenococcus_koreensis_NBRC_106072__.RAST.CDS.1555 or Tetragenococcus_koreensis_NBRC_106072__.RAST.CDS.1167 or Tetragenococcus_koreensis_NBRC_106072__.RAST.CDS.521 or Tetragenococcus_koreensis_NBRC_106072__.RAST.CDS.984 or Tetragenococcus_koreensis_NBRC_106072__.RAST.CDS.2426
   MetaNetX MNXR27684

3. 3-methylbutanoyl-ACPmalonyl-[acyl-carrier-protein] C-acyltransferase (decarboxylating) (3OAS3M4), EC 2.3.1.41
   3-methylbutanoyl-ACP,isovaleryl-ACP + H+ + Malonyl-[acyl-carrier protein] => 5-methyl-3-oxo-hexanoyl-ACP + acyl carrier protein + CO2  (cytosol)
   Genes: Tetragenococcus_koreensis_NBRC_106072__.RAST.CDS.518 and Tetragenococcus_koreensis_NBRC_106072__.RAST.CDS.522
   MetaNetX MNXR47561

4. 5-methyl-3-oxo-hexanoyl-ACPNADP+ oxidoreductase (3OAR5M6), EC 1.1.1.100
   5-methyl-3-oxo-hexanoyl-ACP + H+ + NADPH <=> 5-methyl-3-hydroxy-hexanoyl-ACP + NADP+  (cytosol)
   Genes: Tetragenococcus_koreensis_NBRC_106072__.RAST.CDS.521 or Tetragenococcus_koreensis_NBRC_106072__.RAST.CDS.1167 or Tetragenococcus_koreensis_NBRC_106072__.RAST.CDS.1555 or Tetragenococcus_koreensis_NBRC_106072__.RAST.CDS.620 or Tetragenococcus_koreensis_NBRC_106072__.RAST.CDS.2426 or Tetragenococcus_koreensis_NBRC_106072__.RAST.CDS.984
   MetaNetX MNXR27659

5. 5-methyl-3-hydroxy-hexanoyl-ACP hydro-lyase (3HAD5M6), EC 4.2.1.59
   5-methyl-3-hydroxy-hexanoyl-ACP => 5-methyl-trans-hex-2-enoyl-ACP + H2O  (cytosol)
   MetaNetX MNXR27660

6. 5-methyl-trans-hex-2-enoyl-ACPNAD+ oxidoreductase (A-specific) (EAR5M6x), EC 1.3.1.9
   5-methyl-trans-hex-2-enoyl-ACP + H+ + NADH => 5-methyl-hexanoyl-ACP + NAD+  (cytosol)
   Genes: Tetragenococcus_koreensis_NBRC_106072__.RAST.CDS.1955
   MetaNetX MNXR27713

7. 5-methyl-hexanoyl-ACPmalonyl-[acyl-carrier-protein] C-acyltransferase (decarboxylating) (3OAS5M6), EC 2.3.1.41
   5-methyl-hexanoyl-ACP + H+ + Malonyl-[acyl-carrier protein] => 7-methyl-3-oxo-octanoyl-ACP + acyl carrier protein + CO2  (cytosol)
   Genes: Tetragenococcus_koreensis_NBRC_106072__.RAST.CDS.522 and Tetragenococcus_koreensis_NBRC_106072__.RAST.CDS.518
   MetaNetX MNXR47562

8. 7-methyl-3-oxo-octanoyl-ACPNADP+ oxidoreductase (3OAR7M8), EC 1.1.1.100
   7-methyl-3-oxo-octanoyl-ACP + H+ + NADPH <=> 7-methyl-3-hydroxy-octanoyl-ACP + NADP+  (cytosol)
   Genes: Tetragenococcus_koreensis_NBRC_106072__.RAST.CDS.521 or Tetragenococcus_koreensis_NBRC_106072__.RAST.CDS.1555 or Tetragenococcus_koreensis_NBRC_106072__.RAST.CDS.1167 or Tetragenococcus_koreensis_NBRC_106072__.RAST.CDS.620 or Tetragenococcus_koreensis_NBRC_106072__.RAST.CDS.2426 or Tetragenococcus_koreensis_NBRC_106072__.RAST.CDS.984
   MetaNetX MNXR27663

9. 7-methyl-3-hydroxy-octanoyl-ACP hydro-lyase (3HAD7M8), EC 4.2.1.59
   7-methyl-3-hydroxy-octanoyl-ACP => 7-methyl-trans-oct-2-enoyl-ACP + H2O  (cytosol)
   MetaNetX MNXR27664

10. 7-methyl-trans-oct-2-enoyl-ACPNAD+ oxidoreductase (A-specific) (EAR7M8x), EC 1.3.1.9
   7-methyl-trans-oct-2-enoyl-ACP + H+ + NADH => 7-methyl-octanoyl-ACP + NAD+  (cytosol)
   Genes: Tetragenococcus_koreensis_NBRC_106072__.RAST.CDS.1955
   MetaNetX MNXR27714

11. 7-methyl-octanoyl-ACPmalonyl-[acyl-carrier-protein] C-acyltransferase (decarboxylating) (3OAS7M8), EC 2.3.1.41
   7-methyl-octanoyl-ACP + H+ + Malonyl-[acyl-carrier protein] => 9-methyl-3-oxo-decanoyl-ACP + acyl carrier protein + CO2  (cytosol)
   Genes: Tetragenococcus_koreensis_NBRC_106072__.RAST.CDS.522 and Tetragenococcus_koreensis_NBRC_106072__.RAST.CDS.518
   MetaNetX MNXR47563

12. 9-methyl-3-oxo-decanoyl-ACPNADP+ oxidoreductase (3OAR9M10), EC 1.1.1.100
   9-methyl-3-oxo-decanoyl-ACP + H+ + NADPH <=> 9-methyl-3-hydroxy-decanoyl-ACP + NADP+  (cytosol)
   Genes: Tetragenococcus_koreensis_NBRC_106072__.RAST.CDS.984 or Tetragenococcus_koreensis_NBRC_106072__.RAST.CDS.2426 or Tetragenococcus_koreensis_NBRC_106072__.RAST.CDS.620 or Tetragenococcus_koreensis_NBRC_106072__.RAST.CDS.1555 or Tetragenococcus_koreensis_NBRC_106072__.RAST.CDS.1167 or Tetragenococcus_koreensis_NBRC_106072__.RAST.CDS.521
   MetaNetX MNXR27667

13. 9-methyl-3-hydroxy-decanoyl-ACP hydro-lyase (3HAD9M10), EC 4.2.1.59
   9-methyl-3-hydroxy-decanoyl-ACP => 9-methyl-trans-dec-2-enoyl-ACP + H2O  (cytosol)
   MetaNetX MNXR27668

14. 9-methyl-trans-dec-2-enoyl-ACPNAD+ oxidoreductase (A-specific) (EAR9M10x), EC 1.3.1.9
   9-methyl-trans-dec-2-enoyl-ACP + H+ + NADH => 9-methyl-decanoyl-ACP + NAD+  (cytosol)
   Genes: Tetragenococcus_koreensis_NBRC_106072__.RAST.CDS.1955
   MetaNetX MNXR27715

15. 9-methyl-decanoyl-ACPmalonyl-[acyl-carrier-protein] C-acyltransferase (decarboxylating) (3OAS9M10), EC 2.3.1.41
   9-methyl-decanoyl-ACP + H+ + Malonyl-[acyl-carrier protein] => 11-methyl-3-oxo-dodecanoyl-ACP + acyl carrier protein + CO2  (cytosol)
   Genes: Tetragenococcus_koreensis_NBRC_106072__.RAST.CDS.522 and Tetragenococcus_koreensis_NBRC_106072__.RAST.CDS.518
   MetaNetX MNXR47564

16. 11-methyl-3-oxo-dodecanoyl-ACPNADP+ oxidoreductase (3OAR11M12), EC 1.1.1.100
   11-methyl-3-oxo-dodecanoyl-ACP + H+ + NADPH <=> 11-methyl-3-hydroxy-dodecanoyl-ACP + NADP+  (cytosol)
   Genes: Tetragenococcus_koreensis_NBRC_106072__.RAST.CDS.984 or Tetragenococcus_koreensis_NBRC_106072__.RAST.CDS.2426 or Tetragenococcus_koreensis_NBRC_106072__.RAST.CDS.1555 or Tetragenococcus_koreensis_NBRC_106072__.RAST.CDS.1167 or Tetragenococcus_koreensis_NBRC_106072__.RAST.CDS.620 or Tetragenococcus_koreensis_NBRC_106072__.RAST.CDS.521
   MetaNetX MNXR27671

17. 11-methyl-3-hydroxy-dodecanoyl-ACP hydro-lyase (3HAD11M12), EC 4.2.1.59
   11-methyl-3-hydroxy-dodecanoyl-ACP => 11-methyl-trans-dodec-2-enoyl-ACP + H2O  (cytosol)
   MetaNetX MNXR27672

18. 11-methyl-trans-dodec-2-enoyl-ACPNAD+ oxidoreductase (A-specific) (EAR11M12x), EC 1.3.1.9
   11-methyl-trans-dodec-2-enoyl-ACP + H+ + NADH => 11-methyl-dodecanoyl-ACP + NAD+  (cytosol)
   Genes: Tetragenococcus_koreensis_NBRC_106072__.RAST.CDS.1955
   MetaNetX MNXR27716

19. 11-methyl-dodecanoyl-ACPmalonyl-[acyl-carrier-protein] C-acyltransferase (decarboxylating) (3OAS11M12), EC 2.3.1.41
   11-methyl-dodecanoyl-ACP + H+ + Malonyl-[acyl-carrier protein] => 13-methyl-3-oxo-tetra-decanoyl-ACP + acyl carrier protein + CO2  (cytosol)
   Genes: Tetragenococcus_koreensis_NBRC_106072__.RAST.CDS.518 and Tetragenococcus_koreensis_NBRC_106072__.RAST.CDS.522
   MetaNetX MNXR47565

20. 13-methyl-3-oxo-tetra-decanoyl-ACPNADP+ oxidoreductase (3OAR13M14), EC 1.1.1.100
   13-methyl-3-oxo-tetra-decanoyl-ACP + H+ + NADPH <=> 13-methyl-3-hydroxy-tetra-decanoyl-ACP + NADP+  (cytosol)
   Genes: Tetragenococcus_koreensis_NBRC_106072__.RAST.CDS.521 or Tetragenococcus_koreensis_NBRC_106072__.RAST.CDS.620 or Tetragenococcus_koreensis_NBRC_106072__.RAST.CDS.1555 or Tetragenococcus_koreensis_NBRC_106072__.RAST.CDS.1167 or Tetragenococcus_koreensis_NBRC_106072__.RAST.CDS.2426 or Tetragenococcus_koreensis_NBRC_106072__.RAST.CDS.984
   MetaNetX MNXR27675

21. 13-methyl-3-hydroxy-tetra-decanoyl-ACP hydro-lyase (3HAD13M14), EC 4.2.1.59
   13-methyl-3-hydroxy-tetra-decanoyl-ACP => 13-methyl-trans-tetra-dec-2-enoyl-ACP + H2O  (cytosol)
   MetaNetX MNXR27676

22. 13-methyl-trans-tetra-dec-2-enoyl-ACPNAD+ oxidoreductase (A-specific) (EAR13M14x), EC 1.3.1.9
   13-methyl-trans-tetra-dec-2-enoyl-ACP + H+ + NADH => 13-methyl-tetra-decanoyl-ACP + NAD+  (cytosol)
   Genes: Tetragenococcus_koreensis_NBRC_106072__.RAST.CDS.1955
   MetaNetX MNXR27717

23. 13-methyl-tetra-decanoyl-ACPmalonyl-[acyl-carrier-protein] C-acyltransferase (decarboxylating) (3OAS13M14), EC 2.3.1.41
   13-methyl-tetra-decanoyl-ACP + H+ + Malonyl-[acyl-carrier protein] => 15-methyl-3-oxo-hexa-decanoyl-ACP + acyl carrier protein + CO2  (cytosol)
   Genes: Tetragenococcus_koreensis_NBRC_106072__.RAST.CDS.518 and Tetragenococcus_koreensis_NBRC_106072__.RAST.CDS.522
   MetaNetX MNXR47566

24. 15-methyl-3-oxo-hexa-decanoyl-ACPNADP+ oxidoreductase (3OAR15M16), EC 1.1.1.100
   15-methyl-3-oxo-hexa-decanoyl-ACP + H+ + NADPH <=> 15-methyl-3-hydroxy-hexa-decanoyl-ACP + NADP+  (cytosol)
   Genes: Tetragenococcus_koreensis_NBRC_106072__.RAST.CDS.620 or Tetragenococcus_koreensis_NBRC_106072__.RAST.CDS.1555 or Tetragenococcus_koreensis_NBRC_106072__.RAST.CDS.1167 or Tetragenococcus_koreensis_NBRC_106072__.RAST.CDS.521 or Tetragenococcus_koreensis_NBRC_106072__.RAST.CDS.984 or Tetragenococcus_koreensis_NBRC_106072__.RAST.CDS.2426
   MetaNetX MNXR27679

25. 15-methyl-3-hydroxy-hexa-decanoyl-ACP hydro-lyase (3HAD15M16), EC 4.2.1.59
   15-methyl-3-hydroxy-hexa-decanoyl-ACP => 15-methyl-trans-hexa-dec-2-enoyl-ACP + H2O  (cytosol)
   MetaNetX MNXR27680

26. 15-methyl-trans-hexa-dec-2-enoyl-ACPNAD+ oxidoreductase (A-specific) (EAR15M16x), EC 1.3.1.9
   15-methyl-trans-hexa-dec-2-enoyl-ACP + H+ + NADH => 15-methyl-hexa-decanoyl-ACP + NAD+  (cytosol)
   Genes: Tetragenococcus_koreensis_NBRC_106072__.RAST.CDS.1955
   MetaNetX MNXR27718

27. 4-methyl-3-oxo-hexanoyl-ACPmalonyl-[acyl-carrier-protein] C-acyltransferase (decarboxylating) (3OAS4M3O6), EC 2.3.1.41
   2-methylbutanoyl-ACP,2-methylbutyryl-ACP + H+ + Malonyl-[acyl-carrier protein] => 4-methyl-3-oxo-hexanoyl-ACP + acyl carrier protein + CO2  (cytosol)
   Genes: Tetragenococcus_koreensis_NBRC_106072__.RAST.CDS.522 and Tetragenococcus_koreensis_NBRC_106072__.RAST.CDS.518
   MetaNetX MNXR47554

28. 4-methyl-3-oxo-hexanoyl-ACPNADP+ oxidoreductase (3OAR4M6), EC 1.1.1.100
   4-methyl-3-oxo-hexanoyl-ACP + H+ + NADPH <=> 4-methyl-3-hydroxy-hexanoyl-ACP + NADP+  (cytosol)
   Genes: Tetragenococcus_koreensis_NBRC_106072__.RAST.CDS.984 or Tetragenococcus_koreensis_NBRC_106072__.RAST.CDS.2426 or Tetragenococcus_koreensis_NBRC_106072__.RAST.CDS.1555 or Tetragenococcus_koreensis_NBRC_106072__.RAST.CDS.620 or Tetragenococcus_koreensis_NBRC_106072__.RAST.CDS.1167 or Tetragenococcus_koreensis_NBRC_106072__.RAST.CDS.521
   MetaNetX MNXR27634

29. 4-methyl-3-hydroxy-hexanoyl-ACP hydro-lyase (3HAD4M6), EC 4.2.1.59
   4-methyl-3-hydroxy-hexanoyl-ACP => 4-methyl-trans-hex-2-enoyl-ACP + H2O  (cytosol)
   MetaNetX MNXR27635

30. 4-methyl-trans-hex-2-enoyl-ACPNAD+ oxidoreductase (A-specific) (EAR4M6x), EC 1.3.1.9
   4-methyl-trans-hex-2-enoyl-ACP + H+ + NADH => 4-methyl-hexanoyl-ACP + NAD+  (cytosol)
   Genes: Tetragenococcus_koreensis_NBRC_106072__.RAST.CDS.1955
   MetaNetX MNXR27707

31. 4-methyl-hexanoyl-ACPmalonyl-[acyl-carrier-protein] C-acyltransferase (decarboxylating) (3OAS4M6), EC 2.3.1.41
   4-methyl-hexanoyl-ACP + H+ + Malonyl-[acyl-carrier protein] => 6-methyl-3-oxo-octanoyl-ACP + acyl carrier protein + CO2  (cytosol)
   Genes: Tetragenococcus_koreensis_NBRC_106072__.RAST.CDS.522 and Tetragenococcus_koreensis_NBRC_106072__.RAST.CDS.518
   MetaNetX MNXR47555

32. 6-methyl-3-oxo-octanoyl-ACPNADP+ oxidoreductase (3OAR6M8), EC 1.1.1.100
   6-methyl-3-oxo-octanoyl-ACP + H+ + NADPH <=> 6-methyl-3-hydroxy-octanoyl-ACP + NADP+  (cytosol)
   Genes: Tetragenococcus_koreensis_NBRC_106072__.RAST.CDS.984 or Tetragenococcus_koreensis_NBRC_106072__.RAST.CDS.2426 or Tetragenococcus_koreensis_NBRC_106072__.RAST.CDS.1555 or Tetragenococcus_koreensis_NBRC_106072__.RAST.CDS.620 or Tetragenococcus_koreensis_NBRC_106072__.RAST.CDS.1167 or Tetragenococcus_koreensis_NBRC_106072__.RAST.CDS.521
   MetaNetX MNXR27638

33. 6-methyl-3-hydroxy-octanoyl-ACP hydro-lyase (3HAD6M8), EC 4.2.1.59
   6-methyl-3-hydroxy-octanoyl-ACP => 6-methyl-trans-oct-2-enoyl-ACP + H2O  (cytosol)
   MetaNetX MNXR27639

34. 6-methyl-trans-oct-2-enoyl-ACPNAD+ oxidoreductase (A-specific) (EAR6M8x), EC 1.3.1.9
   6-methyl-trans-oct-2-enoyl-ACP + H+ + NADH => 6-methyl-octanoyl-ACP + NAD+  (cytosol)
   Genes: Tetragenococcus_koreensis_NBRC_106072__.RAST.CDS.1955
   MetaNetX MNXR27708

35. 6-methyl-octanoyl-ACPmalonyl-[acyl-carrier-protein] C-acyltransferase (decarboxylating) (3OAS6M8), EC 2.3.1.41
   6-methyl-octanoyl-ACP + H+ + Malonyl-[acyl-carrier protein] => 8-methyl-3-oxo-decanoyl-ACP + acyl carrier protein + CO2  (cytosol)
   Genes: Tetragenococcus_koreensis_NBRC_106072__.RAST.CDS.522 and Tetragenococcus_koreensis_NBRC_106072__.RAST.CDS.518
   MetaNetX MNXR47556

36. 8-methyl-3-oxo-decanoyl-ACPNADP+ oxidoreductase (3OAR8M10), EC 1.1.1.100
   8-methyl-3-oxo-decanoyl-ACP + H+ + NADPH <=> 8-methyl-3-hydroxy-decanoyl-ACP + NADP+  (cytosol)
   Genes: Tetragenococcus_koreensis_NBRC_106072__.RAST.CDS.620 or Tetragenococcus_koreensis_NBRC_106072__.RAST.CDS.1555 or Tetragenococcus_koreensis_NBRC_106072__.RAST.CDS.1167 or Tetragenococcus_koreensis_NBRC_106072__.RAST.CDS.521 or Tetragenococcus_koreensis_NBRC_106072__.RAST.CDS.984 or Tetragenococcus_koreensis_NBRC_106072__.RAST.CDS.2426
   MetaNetX MNXR27642

37. 8-methyl-3-hydroxy-decanoyl-ACP hydro-lyase (3HAD8M10), EC 4.2.1.59
   8-methyl-3-hydroxy-decanoyl-ACP => 8-methyl-trans-dec-2-enoyl-ACP + H2O  (cytosol)
   MetaNetX MNXR27643

38. 8-methyl-trans-dec-2-enoyl-ACPNAD+ oxidoreductase (A-specific) (EAR8M10x), EC 1.3.1.9
   8-methyl-trans-dec-2-enoyl-ACP + H+ + NADH => 8-methyl-decanoyl-ACP + NAD+  (cytosol)
   Genes: Tetragenococcus_koreensis_NBRC_106072__.RAST.CDS.1955
   MetaNetX MNXR27709

39. 8-methyl-decanoyl-ACPmalonyl-[acyl-carrier-protein] C-acyltransferase (decarboxylating) (3OAS8M10), EC 2.3.1.41
   8-methyl-decanoyl-ACP + H+ + Malonyl-[acyl-carrier protein] => 10-methyl-3-oxo-dodecanoyl-ACP + acyl carrier protein + CO2  (cytosol)
   Genes: Tetragenococcus_koreensis_NBRC_106072__.RAST.CDS.518 and Tetragenococcus_koreensis_NBRC_106072__.RAST.CDS.522
   MetaNetX MNXR47557

40. 10-methyl-3-oxo-dodecanoyl-ACPNADP+ oxidoreductase (3OAR10M12), EC 1.1.1.100
   10-methyl-3-oxo-dodecanoyl-ACP + H+ + NADPH <=> 10-methyl-3-hydroxy-dodecanoyl-ACP + NADP+  (cytosol)
   Genes: Tetragenococcus_koreensis_NBRC_106072__.RAST.CDS.1555 or Tetragenococcus_koreensis_NBRC_106072__.RAST.CDS.620 or Tetragenococcus_koreensis_NBRC_106072__.RAST.CDS.1167 or Tetragenococcus_koreensis_NBRC_106072__.RAST.CDS.521 or Tetragenococcus_koreensis_NBRC_106072__.RAST.CDS.984 or Tetragenococcus_koreensis_NBRC_106072__.RAST.CDS.2426
   MetaNetX MNXR27646

41. 10-methyl-3-hydroxy-dodecanoyl-ACP hydro-lyase (3HAD10M12), EC 4.2.1.59
   10-methyl-3-hydroxy-dodecanoyl-ACP => 10-methyl-trans-dodec-2-enoyl-ACP + H2O  (cytosol)
   MetaNetX MNXR27647

42. 10-methyl-trans-dodec-2-enoyl-ACPNAD+ oxidoreductase (A-specific) (EAR10M12x), EC 1.3.1.9
   10-methyl-trans-dodec-2-enoyl-ACP + H+ + NADH => 10-methyl-dodecanoyl-ACP + NAD+  (cytosol)
   Genes: Tetragenococcus_koreensis_NBRC_106072__.RAST.CDS.1955
   MetaNetX MNXR27710

43. 10-methyl-dodecanoyl-ACPmalonyl-[acyl-carrier-protein] C-acyltransferase (decarboxylating) (3OAS10M12), EC 2.3.1.41
   10-methyl-dodecanoyl-ACP + H+ + Malonyl-[acyl-carrier protein] => 12-methyl-3-oxo-tetra-decanoyl-ACP + acyl carrier protein + CO2  (cytosol)
   Genes: Tetragenococcus_koreensis_NBRC_106072__.RAST.CDS.518 and Tetragenococcus_koreensis_NBRC_106072__.RAST.CDS.522
   MetaNetX MNXR47558

44. 12-methyl-3-oxo-tetra-decanoyl-ACPNADP+ oxidoreductase (3OAR12M14), EC 1.1.1.100
   12-methyl-3-oxo-tetra-decanoyl-ACP + H+ + NADPH <=> 12-methyl-3-hydroxy-tetra-decanoyl-ACP + NADP+  (cytosol)
   Genes: Tetragenococcus_koreensis_NBRC_106072__.RAST.CDS.2426 or Tetragenococcus_koreensis_NBRC_106072__.RAST.CDS.984 or Tetragenococcus_koreensis_NBRC_106072__.RAST.CDS.521 or Tetragenococcus_koreensis_NBRC_106072__.RAST.CDS.1167 or Tetragenococcus_koreensis_NBRC_106072__.RAST.CDS.1555 or Tetragenococcus_koreensis_NBRC_106072__.RAST.CDS.620
   MetaNetX MNXR27650

45. 12-methyl-3-hydroxy-tetra-decanoyl-ACP hydro-lyase (3HAD12M14), EC 4.2.1.59
   12-methyl-3-hydroxy-tetra-decanoyl-ACP => 12-methyl-trans-tetra-dec-2-enoyl-ACP + H2O  (cytosol)
   MetaNetX MNXR27651

46. 12-methyl-trans-tetra-dec-2-enoyl-ACPNAD+ oxidoreductase (A-specific) (EAR12M14x), EC 1.3.1.9
   12-methyl-trans-tetra-dec-2-enoyl-ACP + H+ + NADH => 12-methyl-tetra-decanoyl-ACP + NAD+  (cytosol)
   Genes: Tetragenococcus_koreensis_NBRC_106072__.RAST.CDS.1955
   MetaNetX MNXR27711

47. 12-methyl-tetra-decanoyl-ACPmalonyl-[acyl-carrier-protein] C-acyltransferase (decarboxylating) (3OAS12M14), EC 2.3.1.41
   12-methyl-tetra-decanoyl-ACP + H+ + Malonyl-[acyl-carrier protein] => 14-methyl-3-oxo-hexa-decanoyl-ACP + acyl carrier protein + CO2  (cytosol)
   Genes: Tetragenococcus_koreensis_NBRC_106072__.RAST.CDS.522 and Tetragenococcus_koreensis_NBRC_106072__.RAST.CDS.518
   MetaNetX MNXR47559

48. 14-methyl-3-oxo-hexa-decanoyl-ACPNADP+ oxidoreductase (3OAR14M16), EC 1.1.1.100
   14-methyl-3-oxo-hexa-decanoyl-ACP + H+ + NADPH <=> 14-methyl-3-hydroxy-hexa-decanoyl-ACP + NADP+  (cytosol)
   Genes: Tetragenococcus_koreensis_NBRC_106072__.RAST.CDS.620 or Tetragenococcus_koreensis_NBRC_106072__.RAST.CDS.1555 or Tetragenococcus_koreensis_NBRC_106072__.RAST.CDS.1167 or Tetragenococcus_koreensis_NBRC_106072__.RAST.CDS.521 or Tetragenococcus_koreensis_NBRC_106072__.RAST.CDS.984 or Tetragenococcus_koreensis_NBRC_106072__.RAST.CDS.2426
   MetaNetX MNXR27654

49. 14-methyl-3-hydroxy-hexa-decanoyl-ACP hydro-lyase (3HAD14M16), EC 4.2.1.59
   14-methyl-3-hydroxy-hexa-decanoyl-ACP => 14-methyl-trans-hexa-dec-2-enoyl-ACP + H2O  (cytosol)
   MetaNetX MNXR27655

50. 14-methyl-trans-hexa-dec-2-enoyl-ACPNAD+ oxidoreductase (A-specific) (EAR14M16x), EC 1.3.1.9
   14-methyl-trans-hexa-dec-2-enoyl-ACP + H+ + NADH => 14-methyl-hexa-decanoyl-ACP + NAD+  (cytosol)
   Genes: Tetragenococcus_koreensis_NBRC_106072__.RAST.CDS.1955
   MetaNetX MNXR27712

51. 10-methyl-trans-undec-2-enoyl-ACPNAD+ oxidoreductase (A-specific) (EAR10M11x), EC 1.3.1.9
   10-methyl-trans-undec-2-enoyl-ACP + H+ + NADH => 10-methyl-undecanoyl-ACP + NAD+  (cytosol)
   Genes: Tetragenococcus_koreensis_NBRC_106072__.RAST.CDS.1955
   MetaNetX MNXR27722

52. 10-methyl-undecanoyl-ACPmalonyl-[acyl-carrier-protein] C-acyltransferase (decarboxylating) (3OAS10M11), EC 2.3.1.41
   10-methyl-undecanoyl-ACP + H+ + Malonyl-[acyl-carrier protein] => 12-methyl-3-oxo-tridecanoyl-ACP + acyl carrier protein + CO2  (cytosol)
   Genes: Tetragenococcus_koreensis_NBRC_106072__.RAST.CDS.522 and Tetragenococcus_koreensis_NBRC_106072__.RAST.CDS.518
   MetaNetX MNXR47572

53. 12-methyl-3-oxo-tridecanoyl-ACPNADP+ oxidoreductase (3OAR12M13), EC 1.1.1.100
   12-methyl-3-oxo-tridecanoyl-ACP + H+ + NADPH <=> 12-methyl-3-hydroxy-tridecanoyl-ACP + NADP+  (cytosol)
   Genes: Tetragenococcus_koreensis_NBRC_106072__.RAST.CDS.1555 or Tetragenococcus_koreensis_NBRC_106072__.RAST.CDS.1167 or Tetragenococcus_koreensis_NBRC_106072__.RAST.CDS.620 or Tetragenococcus_koreensis_NBRC_106072__.RAST.CDS.521 or Tetragenococcus_koreensis_NBRC_106072__.RAST.CDS.984 or Tetragenococcus_koreensis_NBRC_106072__.RAST.CDS.2426
   MetaNetX MNXR27700

54. 12-methyl-trans-tridec-2-enoyl-ACPNAD+ oxidoreductase (A-specific) (EAR12M13x), EC 1.3.1.9
   12-methyl-trans-tridec-2-enoyl-ACP + H+ + NADH => 12-methyl-tridecanoyl-ACP + NAD+  (cytosol)
   Genes: Tetragenococcus_koreensis_NBRC_106072__.RAST.CDS.1955
   MetaNetX MNXR27723

55. 12-methyl-tridecanoyl-ACPmalonyl-[acyl-carrier-protein] C-acyltransferase (decarboxylating) (3OAS12M13), EC 2.3.1.41
   12-methyl-tridecanoyl-ACP + H+ + Malonyl-[acyl-carrier protein] => 14-methyl-3-oxo-pentadecanoyl-ACP + acyl carrier protein + CO2  (cytosol)
   Genes: Tetragenococcus_koreensis_NBRC_106072__.RAST.CDS.518 and Tetragenococcus_koreensis_NBRC_106072__.RAST.CDS.522
   MetaNetX MNXR47573

56. 14-methyl-3-oxo-pentadecanoyl-ACPNADP+ oxidoreductase (3OAR14M15), EC 1.1.1.100
   14-methyl-3-oxo-pentadecanoyl-ACP + H+ + NADPH <=> 14-methyl-3-hydroxy-pentadecanoyl-ACP + NADP+  (cytosol)
   Genes: Tetragenococcus_koreensis_NBRC_106072__.RAST.CDS.521 or Tetragenococcus_koreensis_NBRC_106072__.RAST.CDS.1555 or Tetragenococcus_koreensis_NBRC_106072__.RAST.CDS.1167 or Tetragenococcus_koreensis_NBRC_106072__.RAST.CDS.620 or Tetragenococcus_koreensis_NBRC_106072__.RAST.CDS.2426 or Tetragenococcus_koreensis_NBRC_106072__.RAST.CDS.984
   MetaNetX MNXR27704

57. 14-methyl-trans-pentadec-2-enoyl-ACPNAD+ oxidoreductase (A-specific) (EAR14M15x), EC 1.3.1.9
   14-methyl-trans-pentadec-2-enoyl-ACP + H+ + NADH => 14-methyl-pentadecanoyl-ACP + NAD+  (cytosol)
   Genes: Tetragenococcus_koreensis_NBRC_106072__.RAST.CDS.1955
   MetaNetX MNXR27724

58. 4-methyl-trans-pent-2-enoyl-ACPNAD+ oxidoreductase (A-specific) (EAR4M5x), EC 1.3.1.9
   4-methyl-trans-pent-2-enoyl-ACP + H+ + NADH => 4-methyl-pentanoyl-ACP + NAD+  (cytosol)
   Genes: Tetragenococcus_koreensis_NBRC_106072__.RAST.CDS.1955
   MetaNetX MNXR27719

59. 4-methyl-pentanoyl-ACPmalonyl-[acyl-carrier-protein] C-acyltransferase (decarboxylating) (3OAS4M5), EC 2.3.1.41
   4-methyl-pentanoyl-ACP + H+ + Malonyl-[acyl-carrier protein] => 6-methyl-3-oxo-heptanoyl-ACP + acyl carrier protein + CO2  (cytosol)
   Genes: Tetragenococcus_koreensis_NBRC_106072__.RAST.CDS.522 and Tetragenococcus_koreensis_NBRC_106072__.RAST.CDS.518
   MetaNetX MNXR47569

60. 6-methyl-3-oxo-heptanoyl-ACPNADP+ oxidoreductase (3OAR6M7), EC 1.1.1.100
   6-methyl-3-oxo-heptanoyl-ACP + H+ + NADPH <=> 6-methyl-3-hydroxy-heptanoyl-ACP + NADP+  (cytosol)
   Genes: Tetragenococcus_koreensis_NBRC_106072__.RAST.CDS.521 or Tetragenococcus_koreensis_NBRC_106072__.RAST.CDS.1555 or Tetragenococcus_koreensis_NBRC_106072__.RAST.CDS.620 or Tetragenococcus_koreensis_NBRC_106072__.RAST.CDS.1167 or Tetragenococcus_koreensis_NBRC_106072__.RAST.CDS.2426 or Tetragenococcus_koreensis_NBRC_106072__.RAST.CDS.984
   MetaNetX MNXR27688

61. 6-methyl-trans-hept-2-enoyl-ACPNAD+ oxidoreductase (A-specific) (EAR6M7x), EC 1.3.1.9
   6-methyl-trans-hept-2-enoyl-ACP + H+ + NADH => 6-methyl-heptanoyl-ACP + NAD+  (cytosol)
   Genes: Tetragenococcus_koreensis_NBRC_106072__.RAST.CDS.1955
   MetaNetX MNXR27720

62. 6-methyl-heptanoyl-ACPmalonyl-[acyl-carrier-protein] C-acyltransferase (decarboxylating) (3OAS6M7), EC 2.3.1.41
   6-methyl-heptanoyl-ACP + H+ + Malonyl-[acyl-carrier protein] => 8-methyl-3-oxo-nonanoyl-ACP + acyl carrier protein + CO2  (cytosol)
   Genes: Tetragenococcus_koreensis_NBRC_106072__.RAST.CDS.518 and Tetragenococcus_koreensis_NBRC_106072__.RAST.CDS.522
   MetaNetX MNXR47570

63. 8-methyl-3-oxo-nonanoyl-ACPNADP+ oxidoreductase (3OAR8M9), EC 1.1.1.100
   8-methyl-3-oxo-nonanoyl-ACP + H+ + NADPH <=> 8-methyl-3-hydroxy-nonanoyl-ACP + NADP+  (cytosol)
   Genes: Tetragenococcus_koreensis_NBRC_106072__.RAST.CDS.1167 or Tetragenococcus_koreensis_NBRC_106072__.RAST.CDS.1555 or Tetragenococcus_koreensis_NBRC_106072__.RAST.CDS.620 or Tetragenococcus_koreensis_NBRC_106072__.RAST.CDS.521 or Tetragenococcus_koreensis_NBRC_106072__.RAST.CDS.984 or Tetragenococcus_koreensis_NBRC_106072__.RAST.CDS.2426
   MetaNetX MNXR27692

64. 8-methyl-trans-non-2-enoyl-ACPNAD+ oxidoreductase (A-specific) (EAR8M9x), EC 1.3.1.9
   8-methyl-trans-non-2-enoyl-ACP + H+ + NADH => 8-methyl-nonanoyl-ACP + NAD+  (cytosol)
   Genes: Tetragenococcus_koreensis_NBRC_106072__.RAST.CDS.1955
   MetaNetX MNXR27721

65. 8-methyl-nonanoyl-ACPmalonyl-[acyl-carrier-protein] C-acyltransferase (decarboxylating) (3OAS8M9), EC 2.3.1.41
   8-methyl-nonanoyl-ACP + H+ + Malonyl-[acyl-carrier protein] => 10-methyl-3-oxo-undecanoyl-ACP + acyl carrier protein + CO2  (cytosol)
   Genes: Tetragenococcus_koreensis_NBRC_106072__.RAST.CDS.518 and Tetragenococcus_koreensis_NBRC_106072__.RAST.CDS.522
   MetaNetX MNXR47571

66. 10-methyl-3-oxo-undecanoyl-ACPNADP+ oxidoreductase (3OAR10M11), EC 1.1.1.100
   10-methyl-3-oxo-undecanoyl-ACP + H+ + NADPH <=> 10-methyl-3-hydroxy-undecanoyl-ACP + NADP+  (cytosol)
   Genes: Tetragenococcus_koreensis_NBRC_106072__.RAST.CDS.521 or Tetragenococcus_koreensis_NBRC_106072__.RAST.CDS.1555 or Tetragenococcus_koreensis_NBRC_106072__.RAST.CDS.1167 or Tetragenococcus_koreensis_NBRC_106072__.RAST.CDS.620 or Tetragenococcus_koreensis_NBRC_106072__.RAST.CDS.2426 or Tetragenococcus_koreensis_NBRC_106072__.RAST.CDS.984
   MetaNetX MNXR27696

67. beta-ketoacyl-ACP synthase (KAS14), EC 2.3.1.41
   Acetyl-ACP + H+ + Malonyl-[acyl-carrier protein] => acyl carrier protein + Acetoacetyl-ACP + CO2  (cytosol)
   Genes: Tetragenococcus_koreensis_NBRC_106072__.RAST.CDS.518 and Tetragenococcus_koreensis_NBRC_106072__.RAST.CDS.522
   MetaNetX MNXR83172

68. 3-oxoacyl-[acyl-carrier-protein] reductase (n-C4:0) (3OAR40), EC 1.1.1.100
   Acetoacetyl-ACP + H+ + NADPH <=> (3R)-3-Hydroxyacyl-[acyl-carrier protein] + NADP+  (cytosol)
   Genes: Tetragenococcus_koreensis_NBRC_106072__.RAST.CDS.620 or Tetragenococcus_koreensis_NBRC_106072__.RAST.CDS.1555 or Tetragenococcus_koreensis_NBRC_106072__.RAST.CDS.1167 or Tetragenococcus_koreensis_NBRC_106072__.RAST.CDS.521 or Tetragenococcus_koreensis_NBRC_106072__.RAST.CDS.984 or Tetragenococcus_koreensis_NBRC_106072__.RAST.CDS.2426
   MetaNetX MNXR74285

69. 3-hydroxyacyl-[acyl-carrier-protein] dehydratase (n-C4:0) (3HAD40), EC 4.2.1.59
   (3R)-3-Hydroxyacyl-[acyl-carrier protein] => But-2-enoyl-[acyl-carrier protein] + H2O  (cytosol)
   MetaNetX MNXR71008

70. enoyl-[acyl-carrier-protein] reductase (NADH) (n-C4:0) (EAR40x), EC 1.3.1.9
   But-2-enoyl-[acyl-carrier protein] + H+ + NADH => Butyryl-ACP (n-C4:0ACP) + NAD+  (cytosol)
   Genes: Tetragenococcus_koreensis_NBRC_106072__.RAST.CDS.1955

71. 3-oxoacyl-[acyl-carrier-protein] synthase (n-C6:0) (3OAS60), EC 2.3.1.41
   Butyryl-ACP (n-C4:0ACP) + H+ + Malonyl-[acyl-carrier protein] => 3-Oxohexanoyl-[acyl-carrier protein] + acyl carrier protein + CO2  (cytosol)
   Genes: Tetragenococcus_koreensis_NBRC_106072__.RAST.CDS.518 and Tetragenococcus_koreensis_NBRC_106072__.RAST.CDS.522
   MetaNetX MNXR81385

72. 3-oxoacyl-[acyl-carrier-protein] reductase (n-C6:0) (3OAR60), EC 1.1.1.100
   3-Oxohexanoyl-[acyl-carrier protein] + H+ + NADPH <=> (R)-3-Hydroxyhexanoyl-[acyl-carrier protein] + NADP+  (cytosol)
   Genes: Tetragenococcus_koreensis_NBRC_106072__.RAST.CDS.984 or Tetragenococcus_koreensis_NBRC_106072__.RAST.CDS.2426 or Tetragenococcus_koreensis_NBRC_106072__.RAST.CDS.1167 or Tetragenococcus_koreensis_NBRC_106072__.RAST.CDS.1555 or Tetragenococcus_koreensis_NBRC_106072__.RAST.CDS.620 or Tetragenococcus_koreensis_NBRC_106072__.RAST.CDS.521
   MetaNetX MNXR68190

73. 3-hydroxyacyl-[acyl-carrier-protein] dehydratase (n-C6:0) (3HAD60), EC 4.2.1.59
   (R)-3-Hydroxyhexanoyl-[acyl-carrier protein] => H2O + trans-Hex-2-enoyl-[acyl-carrier protein]  (cytosol)
   MetaNetX MNXR68177

74. enoyl-[acyl-carrier-protein] reductase (NADH) (n-C6:0) (EAR60x), EC 1.3.1.9
   H+ + NADH + trans-Hex-2-enoyl-[acyl-carrier protein] => Hexanoyl-ACP (n-C6:0ACP) + NAD+  (cytosol)
   Genes: Tetragenococcus_koreensis_NBRC_106072__.RAST.CDS.1955
   MetaNetX MNXR68780

75. 3-oxoacyl-[acyl-carrier-protein] synthase (n-C8:0) (3OAS80), EC 2.3.1.41
   H+ + Hexanoyl-ACP (n-C6:0ACP) + Malonyl-[acyl-carrier protein] => 3-Oxooctanoyl-[acyl-carrier protein] + acyl carrier protein + CO2  (cytosol)
   Genes: Tetragenococcus_koreensis_NBRC_106072__.RAST.CDS.518 and Tetragenococcus_koreensis_NBRC_106072__.RAST.CDS.522
   MetaNetX MNXR81386

76. 3-oxoacyl-[acyl-carrier-protein] reductase (n-C8:0) (3OAR80), EC 1.1.1.100
   3-Oxooctanoyl-[acyl-carrier protein] + H+ + NADPH <=> (R)-3-Hydroxyoctanoyl-[acyl-carrier protein] + NADP+  (cytosol)
   Genes: Tetragenococcus_koreensis_NBRC_106072__.RAST.CDS.1555 or Tetragenococcus_koreensis_NBRC_106072__.RAST.CDS.1167 or Tetragenococcus_koreensis_NBRC_106072__.RAST.CDS.620 or Tetragenococcus_koreensis_NBRC_106072__.RAST.CDS.521 or Tetragenococcus_koreensis_NBRC_106072__.RAST.CDS.984 or Tetragenococcus_koreensis_NBRC_106072__.RAST.CDS.2426
   MetaNetX MNXR68191

77. 3-hydroxyacyl-[acyl-carrier-protein] dehydratase (n-C8:0) (3HAD80), EC 4.2.1.59
   (R)-3-Hydroxyoctanoyl-[acyl-carrier protein] => H2O + trans-Oct-2-enoyl-[acyl-carrier protein]  (cytosol)
   MetaNetX MNXR68178

78. enoyl-[acyl-carrier-protein] reductase (NADH) (n-C8:0) (EAR80x), EC 1.3.1.9
   H+ + NADH + trans-Oct-2-enoyl-[acyl-carrier protein] => NAD+ + Octanoyl-ACP (n-C8:0ACP)  (cytosol)
   Genes: Tetragenococcus_koreensis_NBRC_106072__.RAST.CDS.1955
   MetaNetX MNXR68782

79. 3-oxoacyl-[acyl-carrier-protein] synthase (n-C10:0) (3OAS100), EC 2.3.1.41
   H+ + Malonyl-[acyl-carrier protein] + Octanoyl-ACP (n-C8:0ACP) => 3-Oxodecanoyl-[acyl-carrier protein] + acyl carrier protein + CO2  (cytosol)
   Genes: Tetragenococcus_koreensis_NBRC_106072__.RAST.CDS.522 and Tetragenococcus_koreensis_NBRC_106072__.RAST.CDS.518
   MetaNetX MNXR81380

80. 3-oxoacyl-[acyl-carrier-protein] reductase (n-C10:0) (3OAR100), EC 1.1.1.100
   3-Oxodecanoyl-[acyl-carrier protein] + H+ + NADPH <=> (R)-3-Hydroxydecanoyl-[acyl-carrier protein] + NADP+  (cytosol)
   Genes: Tetragenococcus_koreensis_NBRC_106072__.RAST.CDS.2426 or Tetragenococcus_koreensis_NBRC_106072__.RAST.CDS.984 or Tetragenococcus_koreensis_NBRC_106072__.RAST.CDS.521 or Tetragenococcus_koreensis_NBRC_106072__.RAST.CDS.1167 or Tetragenococcus_koreensis_NBRC_106072__.RAST.CDS.1555 or Tetragenococcus_koreensis_NBRC_106072__.RAST.CDS.620
   MetaNetX MNXR68183

81. 3-hydroxyacyl-[acyl-carrier-protein] dehydratase (n-C10:0) (3HAD100), EC 4.2.1.59
   (R)-3-Hydroxydecanoyl-[acyl-carrier protein] => H2O + trans-Dec-2-enoyl-[acyl-carrier protein]  (cytosol)
   MetaNetX MNXR68167

82. enoyl-[acyl-carrier-protein] reductase (NADH) (n-C10:0) (EAR100x), EC 1.3.1.9
   H+ + NADH + trans-Dec-2-enoyl-[acyl-carrier protein] => Decanoyl-ACP (n-C10:0ACP) + NAD+  (cytosol)
   Genes: Tetragenococcus_koreensis_NBRC_106072__.RAST.CDS.1955
   MetaNetX MNXR68768

83. 3-oxoacyl-[acyl-carrier-protein] synthase (n-C12:0) (3OAS120), EC 2.3.1.41
   Decanoyl-ACP (n-C10:0ACP) + H+ + Malonyl-[acyl-carrier protein] => 3-Oxododecanoyl-[acyl-carrier protein] + acyl carrier protein + CO2  (cytosol)
   Genes: Tetragenococcus_koreensis_NBRC_106072__.RAST.CDS.522 and Tetragenococcus_koreensis_NBRC_106072__.RAST.CDS.518
   MetaNetX MNXR81381

84. 3-oxoacyl-[acyl-carrier-protein] reductase (n-C12:0) (3OAR120), EC 1.1.1.100
   3-Oxododecanoyl-[acyl-carrier protein] + H+ + NADPH <=> (R)-3-Hydroxydodecanoyl-[acyl-carrier protein] + NADP+  (cytosol)
   Genes: Tetragenococcus_koreensis_NBRC_106072__.RAST.CDS.2426 or Tetragenococcus_koreensis_NBRC_106072__.RAST.CDS.984 or Tetragenococcus_koreensis_NBRC_106072__.RAST.CDS.521 or Tetragenococcus_koreensis_NBRC_106072__.RAST.CDS.1167 or Tetragenococcus_koreensis_NBRC_106072__.RAST.CDS.1555 or Tetragenococcus_koreensis_NBRC_106072__.RAST.CDS.620
   MetaNetX MNXR68184

85. 3-hydroxyacyl-[acyl-carrier-protein] dehydratase (n-C12:0) (3HAD120), EC 4.2.1.59
   (R)-3-Hydroxydodecanoyl-[acyl-carrier protein] => H2O + trans-Dodec-2-enoyl-[acyl-carrier protein]  (cytosol)
   MetaNetX MNXR68168

86. enoyl-[acyl-carrier-protein] reductase (NADH) (n-C12:0) (EAR120x), EC 1.3.1.9
   H+ + NADH + trans-Dodec-2-enoyl-[acyl-carrier protein] => Dodecanoyl-ACP (n-C12:0ACP) + NAD+  (cytosol)
   Genes: Tetragenococcus_koreensis_NBRC_106072__.RAST.CDS.1955
   MetaNetX MNXR68770

87. 3-oxoacyl-[acyl-carrier-protein] synthase (n-C14:0) (3OAS140), EC 2.3.1.41
   Dodecanoyl-ACP (n-C12:0ACP) + H+ + Malonyl-[acyl-carrier protein] => 3-Oxotetradecanoyl-[acyl-carrier protein] + acyl carrier protein + CO2  (cytosol)
   Genes: Tetragenococcus_koreensis_NBRC_106072__.RAST.CDS.522 and Tetragenococcus_koreensis_NBRC_106072__.RAST.CDS.518
   MetaNetX MNXR81382

88. 3-oxoacyl-[acyl-carrier-protein] reductase (n-C14:0) (3OAR140), EC 1.1.1.100
   3-Oxotetradecanoyl-[acyl-carrier protein] + H+ + NADPH <=> (R)-3-Hydroxytetradecanoyl-[acyl-carrier protein] + NADP+  (cytosol)
   Genes: Tetragenococcus_koreensis_NBRC_106072__.RAST.CDS.521 or Tetragenococcus_koreensis_NBRC_106072__.RAST.CDS.1555 or Tetragenococcus_koreensis_NBRC_106072__.RAST.CDS.1167 or Tetragenococcus_koreensis_NBRC_106072__.RAST.CDS.620 or Tetragenococcus_koreensis_NBRC_106072__.RAST.CDS.2426 or Tetragenococcus_koreensis_NBRC_106072__.RAST.CDS.984
   MetaNetX MNXR68185

89. 3-hydroxyacyl-[acyl-carrier-protein] dehydratase (n-C14:0) (3HAD140), EC 4.2.1.59
   (R)-3-Hydroxytetradecanoyl-[acyl-carrier protein] => H2O + trans-Tetradec-2-enoyl-[acyl-carrier protein]  (cytosol)
   MetaNetX MNXR68170

90. enoyl-[acyl-carrier-protein] reductase (NADH) (n-C14:0) (EAR140x), EC 1.3.1.9
   H+ + NADH + trans-Tetradec-2-enoyl-[acyl-carrier protein] => Myristoyl-ACP (n-C14:0ACP) + NAD+  (cytosol)
   Genes: Tetragenococcus_koreensis_NBRC_106072__.RAST.CDS.1955
   MetaNetX MNXR68773

91. 3-oxoacyl-[acyl-carrier-protein] synthase (n-C16:0) (3OAS160), EC 2.3.1.41
   H+ + Malonyl-[acyl-carrier protein] + Myristoyl-ACP (n-C14:0ACP) => 3-Oxohexadecanoyl-[acyl-carrier protein] + acyl carrier protein + CO2  (cytosol)
   Genes: Tetragenococcus_koreensis_NBRC_106072__.RAST.CDS.522 and Tetragenococcus_koreensis_NBRC_106072__.RAST.CDS.518
   MetaNetX MNXR81383

92. 3-oxoacyl-[acyl-carrier-protein] reductase (n-C16:0) (3OAR160), EC 1.1.1.100
   3-Oxohexadecanoyl-[acyl-carrier protein] + H+ + NADPH <=> R-3-hydroxypalmitoyl-[acyl-carrier protein] + NADP+  (cytosol)
   Genes: Tetragenococcus_koreensis_NBRC_106072__.RAST.CDS.1167 or Tetragenococcus_koreensis_NBRC_106072__.RAST.CDS.1555 or Tetragenococcus_koreensis_NBRC_106072__.RAST.CDS.620 or Tetragenococcus_koreensis_NBRC_106072__.RAST.CDS.521 or Tetragenococcus_koreensis_NBRC_106072__.RAST.CDS.984 or Tetragenococcus_koreensis_NBRC_106072__.RAST.CDS.2426
   MetaNetX MNXR68186

93. 3-hydroxyacyl-[acyl-carrier-protein] dehydratase (n-C16:0) (3HAD160), EC 4.2.1.59
   R-3-hydroxypalmitoyl-[acyl-carrier protein] => H2O + trans-Hexadec-2-enoyl-[acyl-carrier protein]  (cytosol)
   MetaNetX MNXR68172

94. enoyl-[acyl-carrier-protein] reductase (NADH) (n-C16:0) (EAR160x), EC 1.3.1.9
   H+ + NADH + trans-Hexadec-2-enoyl-[acyl-carrier protein] => NAD+ + Palmitoyl-ACP (n-C16:0ACP)  (cytosol)
   Genes: Tetragenococcus_koreensis_NBRC_106072__.RAST.CDS.1955
   MetaNetX MNXR74372

95. 3-oxoacyl-[acyl-carrier-protein] synthase (n-C18:0) (3OAS180), EC 2.3.1.41
   H+ + Malonyl-[acyl-carrier protein] + Palmitoyl-ACP (n-C16:0ACP) => 3-Oxooctadecanoyl-[acyl-carrier protein] + acyl carrier protein + CO2  (cytosol)
   Genes: Tetragenococcus_koreensis_NBRC_106072__.RAST.CDS.522 and Tetragenococcus_koreensis_NBRC_106072__.RAST.CDS.518
   MetaNetX MNXR79893

96. 3-oxoacyl-[acyl-carrier-protein] reductase (n-C18:0) (3OAR180), EC 1.1.1.100
   3-Oxooctadecanoyl-[acyl-carrier protein] + H+ + NADPH <=> (R)-3-Hydroxyoctadecanoyl-[acyl-carrier protein] + NADP+  (cytosol)
   Genes: Tetragenococcus_koreensis_NBRC_106072__.RAST.CDS.984 or Tetragenococcus_koreensis_NBRC_106072__.RAST.CDS.2426 or Tetragenococcus_koreensis_NBRC_106072__.RAST.CDS.1167 or Tetragenococcus_koreensis_NBRC_106072__.RAST.CDS.1555 or Tetragenococcus_koreensis_NBRC_106072__.RAST.CDS.620 or Tetragenococcus_koreensis_NBRC_106072__.RAST.CDS.521
   MetaNetX MNXR27735

97. 3-hydroxyacyl-[acyl-carrier-protein] dehydratase (n-C18:0) (3HAD180), EC 4.2.1.59
   (R)-3-Hydroxyoctadecanoyl-[acyl-carrier protein] => H2O + trans-octadec-2-enoyl-[acyl-carrier protein]  (cytosol)
   MetaNetX MNXR27736

98. enoyl-[acyl-carrier-protein] reductase (NADH) (n-C18:0) (EAR180x), EC 1.3.1.9
   H+ + NADH + trans-octadec-2-enoyl-[acyl-carrier protein] => NAD+ + Octadecanoyl-ACP (n-C18:0ACP)  (cytosol)
   Genes: Tetragenococcus_koreensis_NBRC_106072__.RAST.CDS.1955
   MetaNetX MNXR27738

Genes: Tetragenococcus_koreensis_NBRC_106072__.RAST.CDS.2426, Tetragenococcus_koreensis_NBRC_106072__.RAST.CDS.984, Tetragenococcus_koreensis_NBRC_106072__.RAST.CDS.521, Tetragenococcus_koreensis_NBRC_106072__.RAST.CDS.1167, Tetragenococcus_koreensis_NBRC_106072__.RAST.CDS.1555, Tetragenococcus_koreensis_NBRC_106072__.RAST.CDS.620, Tetragenococcus_koreensis_NBRC_106072__.RAST.CDS.522, Tetragenococcus_koreensis_NBRC_106072__.RAST.CDS.518, Tetragenococcus_koreensis_NBRC_106072__.RAST.CDS.1955